Cysteine and methionine metabolism - Bacillus paramobilis
KEGG pathway bpam00270
Organism: Bacillus paramobilis (Prokaryotes > Bacteria > Bacilli > Bacillus)
Projected from a reference pathway through KEGG orthologs, so not all of it need apply to this organism.
Only part of this genome's gene assignments is listed here.
Class: Metabolism > Amino acid metabolism

[Cysteine biosynthesis, serine => cysteine (module M00021, complete in this genome)]
Step 1: L-Serine <=> O-Acetyl-L-serine. L-Serine + Acetyl-CoA <=> O-Acetyl-L-serine + CoA (R00586, EC 2.3.1.30). Catalysed by serine O-acetyltransferase: cysE (AABL52_26525).
Step 2: O-Acetyl-L-serine + Hydrogen sulfide => L-Cysteine. O-Acetyl-L-serine + Hydrogen sulfide <=> L-Cysteine + Acetate (R00897, EC 2.5.1.47). Catalysed by cysteine synthase: cysK (AABL52_17960), cysK (AABL52_26700).

[Methionine biosynthesis, aspartate => homoserine => methionine (module M00017, partly present)]
Step 1: L-Aspartate => 4-Phospho-L-aspartate. Reaction R00480.
Step 2: 4-Phospho-L-aspartate => L-Aspartate 4-semialdehyde. Reaction R02291.
Step 3: L-Aspartate 4-semialdehyde <=> L-Homoserine. Reaction R01773 or R01775.
Step 4: L-Homoserine <=> O-Succinyl-L-homoserine. Succinyl-CoA + L-Homoserine <=> CoA + O-Succinyl-L-homoserine (R01777, EC 2.3.1.46). Catalysed by homoserine O-succinyltransferase/O-acetyltransferase: metA (AABL52_00510).
Step 5: O-Succinyl-L-homoserine => L-Cystathionine. O-Succinyl-L-homoserine + L-Cysteine <=> L-Cystathionine + Succinate (R03260, EC 2.5.1.48). Catalysed by cystathionine gamma-synthase: metI (AABL52_06160).
Step 6: From the product of step 3: L-Homoserine => O-Phospho-L-homoserine. ATP + L-Homoserine <=> ADP + O-Phospho-L-homoserine (R01771, EC 2.7.1.39). Catalysed by homoserine kinase: thrB (AABL52_17285).
Step 7: O-Phospho-L-homoserine => L-Cystathionine. Reaction R13363.
Step 8: L-Cystathionine => L-Homocysteine. L-Cystathionine + H2O <=> L-Homocysteine + Ammonia + Pyruvate (R01286, EC 4.4.1.13). Catalysed by cysteine-S-conjugate beta-lyase: metC (AABL52_06155).
Step 9: L-Homocysteine => L-Methionine. 5-Methyltetrahydrofolate + L-Homocysteine <=> Tetrahydrofolate + L-Methionine (R00946, EC 2.1.1.13). Catalysed by 5-methyltetrahydrofolate--homocysteine methyltransferase: metH (AABL52_06170). Alternatively: 5-Methyltetrahydropteroyltri-L-glutamate + L-Homocysteine <=> Tetrahydropteroyltri-L-glutamate + L-Methionine (R04405, EC 2.1.1.14). Catalysed by 5-methyltetrahydropteroyltriglutamate--homocysteine methyltransferase: metE (AABL52_07455).

[Further reactions]
L-Methionine => S-Adenosyl-L-methionine. Orthophosphate + Diphosphate + S-Adenosyl-L-methionine <=> ATP + L-Methionine + H2O (R00177, EC 2.5.1.6). Catalysed by S-adenosylmethionine synthetase: metK (AABL52_03660).
S-Adenosyl-L-methionine => S-Adenosylmethioninamine. S-Adenosyl-L-methionine + H+ <=> S-Adenosylmethioninamine + CO2 (R00178, EC 4.1.1.50). Catalysed by S-adenosylmethionine decarboxylase: speD (AABL52_01520), speD (AABL52_04625).
5'-Methylthioadenosine => 5-Methylthio-D-ribose. 5'-Methylthioadenosine + H2O <=> Adenine + 5-Methylthio-D-ribose (R01401, EC 3.2.2.9). Catalysed by adenosylhomocysteine nucleosidase: AABL52_14670.
5-Methylthio-D-ribose => S-Methyl-5-thio-D-ribose 1-phosphate. ATP + 5-Methylthio-D-ribose <=> ADP + S-Methyl-5-thio-D-ribose 1-phosphate (R04143, EC 2.7.1.100). Catalysed by 5-methylthioribose kinase: mtnK (AABL52_07290), mtnK (AABL52_25080).
S-Methyl-5-thio-D-ribose 1-phosphate <=> S-Methyl-5-thio-D-ribulose 1-phosphate (R04420, EC 5.3.1.23). Catalysed by methylthioribose-1-phosphate isomerase: mtnA (AABL52_07295), mtnA (AABL52_25075).
2,3-Diketo-5-methylthiopentyl-1-phosphate <=> 2-Hydroxy-3-keto-5-methylthiopentenyl-1-phosphate (R07393, EC 5.3.2.5). Catalysed by 2,3-diketo-5-methylthiopentyl-1-phosphate enolase: mtnW (AABL52_07275).
S-Adenosyl-L-homocysteine => S-Ribosyl-L-homocysteine. S-Adenosyl-L-homocysteine + H2O <=> S-Ribosyl-L-homocysteine + Adenine (R00194, EC 3.2.2.9). Catalysed by adenosylhomocysteine nucleosidase: AABL52_14670.
L-Homoserine => O-Acetyl-L-homoserine. Acetyl-CoA + L-Homoserine <=> CoA + O-Acetyl-L-homoserine (R01776, EC 2.3.1.31). Catalysed by homoserine O-succinyltransferase/O-acetyltransferase: metA.
O-Acetyl-L-homoserine => L-Homocysteine. O-Acetyl-L-homoserine + Thiosulfate + Thioredoxin + H+ <=> L-Homocysteine + Sulfite + Thioredoxin disulfide + Acetate (R02026). Catalysed by cystathionine gamma-synthase: metI.
O-Acetyl-L-homoserine => L-Cystathionine. O-Acetyl-L-homoserine + L-Cysteine <=> L-Cystathionine + Acetate (R03217, EC 2.5.1.48). Catalysed by cystathionine gamma-synthase: metI.
O-Succinyl-L-homoserine => 2-Oxobutanoate. O-Succinyl-L-homoserine + H2O <=> 2-Oxobutanoate + Succinate + Ammonia (R00999, EC 2.5.1.48). Catalysed by cystathionine gamma-synthase: metI.
2-Oxobutanoate <=> (S)-2-Aminobutanoate. (S)-2-Aminobutanoate + 2-Oxoglutarate <=> 2-Oxobutanoate + L-Glutamate (R10991, EC 2.6.1.42). Catalysed by branched-chain amino acid aminotransferase: ilvE (AABL52_17875), ilvE (AABL52_19885).
O-Succinyl-L-homoserine => L-Homocysteine. O-Succinyl-L-homoserine + Hydrogen sulfide <=> L-Homocysteine + Succinate (R01288, EC 2.5.1.48). Catalysed by cystathionine gamma-synthase: metI.
L-Cysteine <=> Pyruvate. L-Cysteine + H2O <=> Hydrogen sulfide + Pyruvate + Ammonia (R00782, EC 4.4.1.13). Catalysed by cysteine-S-conjugate beta-lyase: metC.
3-Sulfino-L-alanine => 3-Sulfinylpyruvate. 3-Sulfino-L-alanine + 2-Oxoglutarate <=> 3-Sulfinylpyruvate + L-Glutamate (R02619, EC 2.6.1.1). Catalysed by aspartate aminotransferase: aspB (AABL52_19145).
L-Cysteine <=> Mercaptopyruvate. L-Cysteine + 2-Oxoglutarate <=> Mercaptopyruvate + Glutamate (R00896, EC 2.6.1.1). Catalysed by aspartate aminotransferase: aspB.
L-Cysteate <=> 3-Sulfopyruvate. L-Cysteate + 2-Oxoglutarate <=> 3-Sulfopyruvate + L-Glutamate (R02433, EC 2.6.1.1). Catalysed by aspartate aminotransferase: aspB.
L-Cystine => Thiocysteine. L-Cystine + H2O <=> Pyruvate + Ammonia + Thiocysteine (R02408, EC 4.4.1.13). Catalysed by cysteine-S-conjugate beta-lyase: metC.
O-Phospho-L-serine <=> 3-Phosphonooxypyruvate. O-Phospho-L-serine + 2-Oxoglutarate <=> 3-Phosphonooxypyruvate + L-Glutamate (R04173, EC 2.6.1.52). Catalysed by phosphoserine aminotransferase: serC (AABL52_11290).
O-Phospho-L-serine => L-Cysteine. O-Phospho-L-serine + Hydrogen sulfide <=> L-Cysteine + Orthophosphate (R07274, EC 2.5.1.47). Catalysed by cysteine synthase: cysK.
(2R)-3-Sulfolactate <=> 3-Sulfopyruvate. (2R)-3-Sulfolactate + NAD+ <=> 3-Sulfopyruvate + NADH + H+ (R07136, EC 1.1.1.37). Catalysed by malate dehydrogenase: mdh (AABL52_04575).

[Modules complete in this genome]
Cysteine biosynthesis, serine => cysteine (M00021)
